Urea cycle in Carnobacterium maltaricum ATCC 35586
Subsystem of AGORA2 Carnobacterium maltaricum ATCC 35586, a genome-scale metabolic model of Carnobacterium maltaricum ATCC 35586, version 2.01. It holds 5 reactions and 5 genes.
Reactions are grouped by the subsystem they have in other AGORA2 strains.

1. N-acetylglutamate synthase, EC 2.3.1.1
   Acetyl-CoA + L-glutamate -> N-acetyl-L-glutamate(2-) + CoA + H+  (cytoplasm)
   Genes: KQG_RS0105200

2. Acetylornithine deacetylase, reversible, EC 3.5.1.14, 3.5.1.16
   N(2)-acetyl-L-ornithine + H2O <-> Acetate + Ornithine  (cytoplasm)
   Genes: KQG_RS0109790

3. ornithine carbamoyltransferase, EC 2.1.3.3
   Carbamoyl phosphate + Ornithine <-> L-citrulline + H+ + phosphate  (cytoplasm)
   Genes: KQG_RS0115655 or KQG_RS0105215

4. N-acetyl-g-glutamyl-phosphate reductase, EC 1.2.1.38
   2-acetamido-5-oxopentanoate + NADP+ + phosphate <-> N-acetyl-L-gamma-glutamyl phosphate(3-) + H+ + NADPH  (cytoplasm)
   Genes: KQG_RS0105195

5. L-Glutamate 5-Semialdehyde Dehydratase (Spontaneous)
   L-Glutamate 5-semialdehyde -> 1-Pyrroline-5-carboxylate + H2O + H+  (cytoplasm)